Protein export - Georhizobium profundi
KEGG pathway abaw03060
Organism: Georhizobium profundi (Prokaryotes > Bacteria > Alphaproteobacteria > Georhizobium)
The steps and any description are KEGG's general ones. This genome's genes are matched to them by orthology.
Class: Genetic Information Processing > Folding, sorting and degradation

[Genes]
ffs (D5400_01375): signal recognition particle 4.5S RNA [K01983]
secA (D5400_20805): preprotein translocase subunit SecA [K03070; EC 7.4.2.8]
secB (D5400_02585): preprotein translocase subunit SecB [K03071]
secE (D5400_12110): preprotein translocase subunit SecE [K03073]
secG (D5400_13470): preprotein translocase subunit SecG [K03075]
secY (D5400_12280): preprotein translocase subunit SecY [K03076]
lepB (D5400_15570): signal peptidase I [K03100; EC 3.4.21.89]
D5400_00220: signal peptidase II [K03101; EC 3.4.23.36]
lspA (D5400_00865): signal peptidase II [K03101; EC 3.4.23.36]
lspA (D5400_09785): signal peptidase II [K03101; EC 3.4.23.36]
D5400_03165: signal recognition particle protein [K03106; EC 3.6.5.4]
ftsY (D5400_03140): fused signal recognition particle receptor [K03110]
tatB (D5400_13735): sec-independent protein translocase protein TatB [K03117]
tatC (D5400_13730): sec-independent protein translocase protein TatC [K03118]
yajC (D5400_13700): preprotein translocase subunit YajC [K03210]
yidC (D5400_00650): YidC/Oxa1 family membrane protein insertase [K03217]
secD (D5400_09015): protein translocase subunit SecD [K12257]
